iYLI647 (YeastsModels): Transport, Peroxisomal
Organism: Yarrowia lipolytica CLIB122
3 reactions.

1. Decanedioate peroxisomal transport (C10DCtp)
   Decanedioate [cytoplasm] → Decanedioate [peroxisome]

2. Dodecanedioate peroxisomal transport (C12DCtp)
   Dodecanedioate [cytoplasm] → Dodecanedioate [peroxisome]

3. Hexadecanedioate peroxisomal transport (C16DCtp)
   Hexadecanedioate [cytoplasm] → DHexadecanedioate [peroxisome]